Organism: Pinus taeda

Inferred computationally, by protein orthology, from the curated rice pathway; names of forms and residue numbers follow that pathway's proteins.

Steps:

Reaction 1: Conversion of L-Glu to L-Asp
Equation: L-Glu + OA → L-Asp + 2OG
Takes place in: plastid stroma
Catalysed by: aspartate aminotransferase, L-aspartate:2-oxoglutarate transaminase activity (EC 2.6.1.1)
Where:
  L-Glu = L-glutamate(1-)
  OA = oxaloacetate(2-)
  L-Asp = L-aspartate(1-)
  2OG = 2-oxoglutarate(2-)
  aspartate aminotransferase = any of PITA_000035276-RA, PITA_000041511-RA, PITA_000022751-RA, PITA_000039398-RA
Follows, from another pathway: Asparaginase

Genes (4): PITA_000022751-RA, PITA_000035276-RA, PITA_000039398-RA, PITA_000041511-RA

These steps make up the pathway: Asparagine biosynthesis
Plant Reactome R-PTA-1119553; GO: obsolete L-asparagine biosynthetic process from oxaloacetate (GO:0019266)

Part of: Amino acid biosynthesis